# Segawa syndrome pathway

Organism: Mus musculus
Source: Rat Genome Database Pathway Ontology annotations
Evidence codes: ISO sequence orthology

A movement disorder caused by defects in the tyrosine hydroxylase enzyme that converts tyrosine to L-DOPA, the precursor of dopamine in the dopamine biosynthetic pathway of the other two catecholamines downstream of it, norepinephrine and epinephrine.

Genes annotated directly: ISO from SMPDB (8):
- Akr1b1 (aldo-keto reductase family 1 member B)
- Gch1 (GTP cyclohydrolase 1)
- Spr (sepiapterin reductase)
- Gchfr (GTP cyclohydrolase I feedback regulator)
- Cbr1 (carbonyl reductase 1)
- Pts (6-pyruvoyl-tetrahydropterin synthase)
- Qdpr (quinoid dihydropteridine reductase)
- Dhfr (dihydrofolate reductase)

Identifier: PW:0001612
Parent terms: is a movement disorder pathway
